Protein biosynthesis > ribosome biogenesis > small ribosomal subunit (SSU) > SSU proteome > component RPS7
Hordeum vulgare, MapMan bin assignment (PLAZA 5.0)

Identifier: 17.1.3.1.8
Parent bin: Protein biosynthesis > ribosome biogenesis > small ribosomal subunit (SSU) > SSU proteome

Genes assigned to this bin (2):
- Horvu_MOREX_4H01G302700
- Horvu_MOREX_1H01G202200
